A KEGG organism pathway
Organism: Alteromonas pelagimontana (Prokaryotes > Bacteria > other Gammaproteobacteria > Alteromonas)
Derived from the reference map by orthology, which does not show that the pathway is active here.

Genes
* mfd (CA267_001205): transcription-repair coupling factor [K03723; EC 5.6.2.4]
* uvrA (CA267_010810): excinuclease ABC subunit UvrA [K03701]
* uvrB (CA267_003365): excinuclease ABC subunit UvrB [K03702]
* uvrC (CA267_000220): excinuclease ABC subunit UvrC [K03703]
* uvrD (CA267_010650): DNA helicase II [K03657; EC 5.6.2.4]
* polA (CA267_009465): DNA polymerase I [K02335; EC 2.7.7.7]
* ligA (CA267_017930): NAD-dependent DNA ligase LigA [K01972; EC 6.5.1.2]

The pathway described above: Nucleotide excision repair - Alteromonas pelagimontana
KEGG pathway apel03420
Class: Genetic Information Processing > Replication and repair

Nucleotide excision repair (NER) is a mechanism to recognize and repair bulky DNA damage caused by compounds, environmental carcinogens, and exposure to UV-light. In humans hereditary defects in the NER pathway are linked to at least three diseases: xeroderma pigmentosum (XP), Cockayne syndrome (CS), and trichothiodystrophy (TTD). The repair of damaged DNA involves at least 30 polypeptides within two different sub-pathways of NER known as transcription-coupled repair (TCR-NER) and global genome repair (GGR-NER). TCR refers to the expedited repair of lesions located in the actively transcribed strand of genes by RNA polymerase II (RNAP II). In GGR-NER the first step of damage recognition involves XPC-hHR23B complex together with XPE complex (in prokaryotes, uvrAB complex). The following steps of GGR-NER and TCR-NER are similar.
